L-methionine biosynthesis via salvage pathway in Pectobacterium carotovorum subsp. carotovorum PC1

Class: Amino-acid biosynthesis. Proteins placed by automatic annotation (unreviewed entries).

Sub-pathway: S-methyl-5-thio-alpha-D-ribose 1-phosphate from S-methyl-5'-thioadenosine (phosphorylase route)
Step 1 of 1: S-methyl-5'-thioadenosine phosphorylase (EC 2.4.2.28). Genes: mtnP (PC1_3476, C6DE56)
  S-methyl-5'-thioadenosine + phosphate = 5-(methylsulfanyl)-alpha-D-ribose 1-phosphate + adenine [RHEA:11852]

Sub-pathway: L-methionine from S-methyl-5-thio-alpha-D-ribose 1-phosphate
Step 5 of 6: acireductone dioxygenase (Ni(2+)-requiring) (EC 1.13.11.53); acireductone dioxygenase (Fe(2+)-requiring) (EC 1.13.11.54). Genes: mtnD (PC1_2725, C6D9Z9)
  1,2-dihydroxy-5-(methylsulfanyl)pent-1-en-3-one + O2 = 3-(methylsulfanyl)propanoate + CO + formate + 2 H(+) [RHEA:14161]
  1,2-dihydroxy-5-(methylsulfanyl)pent-1-en-3-one + O2 = 4-methylsulfanyl-2-oxobutanoate + formate + 2 H(+) [RHEA:24504]
Step 5 of 6: acireductone dioxygenase (Fe(2+)-requiring) (EC 1.13.11.54); acireductone dioxygenase (Ni(2+)-requiring) (EC 1.13.11.53). Genes: mtnD (PC1_3301, C6DCZ2)
  1,2-dihydroxy-5-(methylsulfanyl)pent-1-en-3-one + O2 = 4-methylsulfanyl-2-oxobutanoate + formate + 2 H(+) [RHEA:24504]
  1,2-dihydroxy-5-(methylsulfanyl)pent-1-en-3-one + O2 = 3-(methylsulfanyl)propanoate + CO + formate + 2 H(+) [RHEA:14161]
